Biotin biosynthesis in Psychroflexus salarius

Class: Cofactor biosynthesis. Proteins placed by automatic annotation (unreviewed entries).

Sub-pathway: 7,8-diaminononanoate from 8-amino-7-oxononanoate (SAM route)
Step 1 of 1: adenosylmethionine--8-amino-7-oxononanoate transaminase (EC 2.6.1.62). Genes: bioA (SAMN05444278_103170, A0A1M4UZC8)
  (8S)-8-amino-7-oxononanoate + S-adenosyl-L-methionine = S-adenosyl-4-methylsulfanyl-2-oxobutanoate + (7R,8S)-7,8-diammoniononanoate [RHEA:16861]

Sub-pathway: biotin from 7,8-diaminononanoate
Step 1 of 2: dethiobiotin synthase (EC 6.3.3.3). Genes: bioD (SAMN05444278_103169, A0A1M4UZ44)
  (7R,8S)-7,8-diammoniononanoate + CO2 + ATP = (4R,5S)-dethiobiotin + ADP + phosphate + 3 H(+) [RHEA:15805]
Step 2 of 2: biotin synthase (EC 2.8.1.6). Genes: bioB (SAMN05444278_10360, A0A1M4UR36)
  (4R,5S)-dethiobiotin + (sulfur carrier)-SH + 2 reduced [2Fe-2S]-[ferredoxin] + 2 S-adenosyl-L-methionine = (sulfur carrier)-H + biotin + 2 5'-deoxyadenosine + 2 L-methionine + 2 oxidized [2Fe-2S]-[ferredoxin] [RHEA:22060]
